Peptidoglycan recycling in Legionella maceachernii

Class: Cell wall biogenesis. Proteins placed by automatic annotation (unreviewed entries).

Member: anhydro-N-acetylmuramic acid kinase (EC 2.7.1.170). Genes: anmK (Lmac_0800, A0A0W0WBD2)
  1,6-anhydro-N-acetyl-beta-muramate + ATP + H2O = N-acetyl-D-muramate 6-phosphate + ADP + H(+) [RHEA:24952]
